glycine betaine biosynthesis III (plants)

Organism: Dioscorea rotundata
Source: DrotundataCyc enzyme list, placed on PMN pathways by enzyme name (computationally predicted pathway/genome database)

Reaction steps:
1. choline + dioxygen + 2 reduced ferredoxin [iron-sulfur] cluster + 2 H+ => betaine aldehyde hydrate + H2O + 2 oxidized ferredoxin [iron-sulfur] cluster (EC 1.14.15.7; RXN1F-357)
   enzyme: choline monooxygenase, encoded by DRNTG_00382, DRNTG_00383, DRNTG_03668
2. betaine aldehyde hydrate <=> betaine aldehyde + H2O (RXN-6268; spontaneous)
3. betaine aldehyde + NAD+ + H2O => 2 H+ + glycine betaine + NADH (EC 1.2.1.8; BADH-RXN)
   enzyme: betaine aldehyde dehydrogenase, encoded by DRNTG_16335, DRNTG_16336, DRNTG_05294, DRNTG_05295

Genes (7): DRNTG_00382, DRNTG_00383, DRNTG_03668, DRNTG_16335, DRNTG_16336, DRNTG_05294, DRNTG_05295

Identifier: PWY1F-353
Synonyms: glycine betaine biosynthesis
Pathway class: Betaine Biosynthesis
Linked pathways: choline -> choline biosynthesis I
Evidence in the reference record: computational

Summary (from the reference record of this pathway):
General background Glycine betaine (N,N,N-trimethylglycine) is a very efficient osmolyte found in a wide range of bacteria and plants, where it is accumulated at high cytoplasmic concentrations in response to osmotic stress, to act as an osmoprotectant. In addition to its osmoprotectant activity, glycine betaine is also a potent protectant against mutagenic compounds [PMID 12730887, 15802867] and radiation-induced damage [PMID 12841603]. Glycine betaine can either be taken up directly from the environment, or synthesized. A common biosynthesis pathway for glycine betaine is from choline, utilizing a two-step pathway with betaine aldehyde as intermediate. This pathway is conserved in bacteria and plants, but shows divergence in the enzymes involved. Gram-negative bacteria, Gram-positive bacteria and higher plants all use a betaine aldehyde dehydrogenase (EC 1.2.1.8) to catalyze the conversion of betaine aldehyde to glycine betaine. The choline-to-betaine aldehyde reaction, however, is divergent: Gram-negative bacteria such as E. coli, Pseudomonas aeruginosa, and Synorhizobium meliloti utilize a choline dehydrogenase (EC 1.1.99.1) (see glycine betaine biosynthesis I (Gram-negative bacteria)), Gram-positive bacteria, such as Bacillus subtilis, use an alcohol dehydrogenase (EC 1.1.1.1) (see glycine betaine biosynthesis II (Gram-positive bacteria)), while high plants use a choline monooxygenase (EC 1.14.15.7) (this pathway). Certain Gram-positive bacteria, such as Arthrobacter pascens and Arthrobacter globiformis, as well as the fungus Cylindrocarpon didymun, use yet another enzyme to catalyze this conversion: they use a soluble choline oxidase that catalyzes both steps (see choline degradation II). There exists at least one more variation for the synthesis of glycine betaine, which is found in several halotolerant bacteria. The pathway was found in Halorhodospira halochloris (previously known as Ectothiorhodospira halochloris) and several other organisms, which synthesize glycine betaine from glycine through a series of methylation reactions [PMID 10896953] (see glycine betaine biosynthesis IV (from glycine)). However, since methylation reactions are among the most energy-consuming processes in nature (the regeneration of one active methyl group of S-adenosylmethionine costs the cell 12 ATP equivalents), it is not surprising that this pathway is less common. About this pathway Glycine betain biosynthesis in plants differs from that in bacteria and animal. Plants convert choline to betaine aldehyde by the activity of choline monooxygenase, a Rieske type iron-sulfur-containing enzyme, whereas bacteria and animals catalyze this reaction utilizing either choline dehydrogenase or choline oxidase. The two enzymes of this pathway have been characterized in plants including spinach and sugar beet. Arabidopsis is generally considered a non-glycine betaine accumulating plant [PMID 12192001], yet data suggests the endogenous glycine betaine level can be induced by cold acclimation and water stress [PMID 11378169].
